# Arabinogalactan biosynthesis - Mycobacterium - Corynebacterium hesseae
KEGG pathway ches00572
Organism: Corynebacterium hesseae (Prokaryotes > Bacteria > Actinomycetota > Corynebacterium)
Projected from a reference pathway through KEGG orthologs, so not all of it need apply to this organism.
Only part of this genome's gene assignments is listed here.
Class: Metabolism > Glycan biosynthesis and metabolism

Just like lipoarabinomannan (map00571), arabinogalactan (AG) is a major heteropolysaccharide found on the mycobacterium cell wall. AG consists of a linear galactan chain of galactofuranosyl (Galf) residues covalently connected to peptidoglycan (PG), with branches of three similar arabinan chains comprising arabinofuranosyl (Araf) residues. The non-reducing ends of arabinans are often covalently attached to the long fatty acids of mycolic acids. Thus, the covalently linked network of PG and mycolylated AG, termed the mycolyl-arabinogalactan-peptidoglycan (mAGP) complex, forms an exceptionally robust cell wall and provides a permeability barrier to antibiotics.

Reactions
* GlcNAc-pyrophosphoryldecaprenol + dTDP-L-rhamnose => Rhamnosyl-N-acetyl-glucosaminyl-decaprenyl diphosphate. dTDP-L-rhamnose + GlcNAc-pyrophosphoryldecaprenol <=> dTDP + Rhamnosyl-N-acetyl-glucosaminyl-decaprenyl diphosphate (R12077, EC 2.4.1.289). Catalysed by N-acetylglucosaminyl-diphospho-decaprenol L-rhamnosyltransferase: R3O64_03315.
* Glycolipid 4 => Glycolipid 5. UDP-alpha-D-galactofuranose + Glycolipid 4 <=> UDP + Glycolipid 5 (R12080, EC 2.4.1.288). Catalysed by galactofuranosylgalactofuranosylrhamnosyl-N-acetylglucosaminyl-diphospho-decaprenol beta-1,5/1,6-galactofuranosyltransferase: R3O64_11920.
* AGP + Trehalose monomycolate => mAGP. Trehalose monomycolate + AGP <=> alpha,alpha-Trehalose + mAGP (R13278, EC 2.3.1.-). Catalysed by diacylglycerol O-acyltransferase / trehalose O-mycolyltransferase / mycolyltransferase Ag85: R3O64_11900.

Other genes on the map
* R3O64_11905: hypothetical protein [K13687; EC 2.4.2.-]
* R3O64_11805: alpha-(1->3)-arabinofuranosyltransferase family protein [K16648; EC 2.4.2.-]
